Organism: Propionibacterium acidifaciens F0233. Proteins placed by automatic annotation (unreviewed entries).

Member: D-alanine--D-alanine ligase (EC 6.3.2.4). Genes: ddl (HMPREF0682_0090, U2QNP8)
  2 D-alanine + ATP = D-alanyl-D-alanine + ADP + phosphate + H(+) [RHEA:11224]
Member: UDP-N-acetylmuramate dehydrogenase (EC 1.3.1.98). Genes: murB (HMPREF0682_1617, U2Q9B3)
  UDP-N-acetyl-alpha-D-muramate + NADP(+) = UDP-N-acetyl-3-O-(1-carboxyvinyl)-alpha-D-glucosamine + NADPH + H(+) [RHEA:12248]
Member: glutamate racemase (EC 5.1.1.3). Genes: murI (HMPREF0682_0455, U2Q3K0)
  L-glutamate = D-glutamate [RHEA:12813]
Member: UDP-N-acetylmuramoyl-L-alanine--D-glutamate ligase (EC 6.3.2.9). Genes: murD (HMPREF0682_0650, U2R5P8)
  UDP-N-acetyl-alpha-D-muramoyl-L-alanine + D-glutamate + ATP = UDP-N-acetyl-alpha-D-muramoyl-L-alanyl-D-glutamate + ADP + phosphate + H(+) [RHEA:16429]
Member: UDP-N-acetylmuramate--L-alanine ligase (EC 6.3.2.8). Genes: murC (HMPREF0682_0653, U2R5P2)
  UDP-N-acetyl-alpha-D-muramate + L-alanine + ATP = UDP-N-acetyl-alpha-D-muramoyl-L-alanine + ADP + phosphate + H(+) [RHEA:23372]
Member: UDP-N-acetylmuramoyl-L-alanyl-D-glutamate--2,6-diaminopimelate ligase (EC 6.3.2.13). Genes: murE (HMPREF0682_0285, U2SGX6)
  UDP-N-acetyl-alpha-D-muramoyl-L-alanyl-D-glutamate + meso-2,6-diaminopimelate + ATP = UDP-N-acetyl-alpha-D-muramoyl-L-alanyl-gamma-D-glutamyl-meso-2,6-diaminopimelate + ADP + phosphate + H(+) [RHEA:23676]
Member: phospho-N-acetylmuramoyl-pentapeptide-transferase (EC 2.7.8.13). Genes: mraY (HMPREF0682_0649, U2SE91)
  UDP-N-acetyl-alpha-D-muramoyl-L-alanyl-gamma-D-glutamyl-meso-2,6-diaminopimeloyl-D-alanyl-D-alanine + di-trans,octa-cis-undecaprenyl phosphate = di-trans,octa-cis-undecaprenyl diphospho-N-acetyl-alpha-D-muramoyl-L-alanyl-D-glutamyl-meso-2,6-diaminopimeloyl-D-alanyl-D-alanine + UMP [RHEA:28386]
Member: undecaprenyldiphospho-muramoylpentapeptide beta-N-acetylglucosaminyltransferase (EC 2.4.1.227). Genes: murG (HMPREF0682_0652, U2SMQ0)
  di-trans,octa-cis-undecaprenyl diphospho-N-acetyl-alpha-D-muramoyl-L-alanyl-D-glutamyl-meso-2,6-diaminopimeloyl-D-alanyl-D-alanine + UDP-N-acetyl-alpha-D-glucosamine = di-trans,octa-cis-undecaprenyl diphospho-[N-acetyl-alpha-D-glucosaminyl-(1->4)]-N-acetyl-alpha-D-muramoyl-L-alanyl-D-glutamyl-meso-2,6-diaminopimeloyl-D-alanyl-D-alanine + UDP + H(+) [RHEA:31227]
Member: lipid II isoglutaminyl synthase (glutamine-hydrolyzing) (EC 6.3.5.13); glutaminase (EC 3.5.1.2). Genes: gatD (HMPREF0682_2286, U2QZ12)
  beta-D-GlcNAc-(1->4)-Mur2Ac(oyl-L-Ala-gamma-D-Glu-L-Lys-D-Ala-D-Ala)-di-trans,octa-cis-undecaprenyl diphosphate + L-glutamine + ATP + H2O = beta-D-GlcNAc-(1->4)-Mur2Ac(oyl-L-Ala-D-isoglutaminyl-L-Lys-D-Ala-D-Ala)-di-trans,octa-cis-undecaprenyl diphosphate + L-glutamate + ADP + phosphate + H(+) [RHEA:57928]
  L-glutamine + H2O = L-glutamate + NH4(+) [RHEA:15889]
Member: lipid II isoglutaminyl synthase (glutamine-hydrolyzing) (EC 6.3.5.13). Genes: murT (HMPREF0682_2285, U2S702)
  beta-D-GlcNAc-(1->4)-Mur2Ac(oyl-L-Ala-gamma-D-Glu-L-Lys-D-Ala-D-Ala)-di-trans,octa-cis-undecaprenyl diphosphate + L-glutamine + ATP + H2O = beta-D-GlcNAc-(1->4)-Mur2Ac(oyl-L-Ala-D-isoglutaminyl-L-Lys-D-Ala-D-Ala)-di-trans,octa-cis-undecaprenyl diphosphate + L-glutamate + ADP + phosphate + H(+) [RHEA:57928]
  beta-D-GlcNAc-(1->4)-Mur2Ac(oyl-L-Ala-gamma-D-Glu-L-Lys-D-Ala-D-Ala)-di-trans,octa-cis-undecaprenyl diphosphate + ATP = beta-D-GlcNAc-(1->4)-Mur2Ac(oyl-L-Ala-gamma-D-O-P-Glu-L-Lys-D-Ala-D-Ala)-di-trans,octa-cis-undecaprenyl diphosphate + ADP [RHEA:59488]
  beta-D-GlcNAc-(1->4)-Mur2Ac(oyl-L-Ala-gamma-D-O-P-Glu-L-Lys-D-Ala-D-Ala)-di-trans,octa-cis-undecaprenyl diphosphate + NH4(+) = beta-D-GlcNAc-(1->4)-Mur2Ac(oyl-L-Ala-D-isoglutaminyl-L-Lys-D-Ala-D-Ala)-di-trans,octa-cis-undecaprenyl diphosphate + phosphate + H(+) [RHEA:57932]
Other members. Genes: HMPREF0682_2918 (U2R1S2), HMPREF0682_1780 (U2S4M3)

Pathway: peptidoglycan biosynthesis (cell wall biogenesis) in Propionibacterium acidifaciens F0233.
